Organism: Triticum turgidum
Source: MapMan bin assignment (PLAZA 5.0)

Component DRD1 (6):
TRITD2Av1G039610, TRITD2Av1G061790, TRITD2Bv1G072640, TRITD4Av1G007170, TRITD4Bv1G167000, TRITD5Av1G188180

Component DMS3 (2):
TRITD3Av1G067690, TRITD3Bv1G076560

MapMan bin: Chromatin organisation > DNA methylation > RNA-directed DNA methylation (RdDM) pathway > DNA methylation accessory complex (DDR)
Identifier: 12.5.1.14
Parent bin: Chromatin organisation > DNA methylation > RNA-directed DNA methylation (RdDM) pathway
Child terms with annotated genes: Chromatin organisation > DNA methylation > RNA-directed DNA methylation (RdDM) pathway > DNA methylation accessory complex (DDR) > component DRD1 (6); Chromatin organisation > DNA methylation > RNA-directed DNA methylation (RdDM) pathway > DNA methylation accessory complex (DDR) > component DMS3 (2)
